L-phenylalanine degradation in Aspergillus candidus

Class: Amino-acid degradation. Proteins placed by automatic annotation (unreviewed entries).

Sub-pathway: acetoacetate and fumarate from L-phenylalanine
Step 3 of 6: 4-hydroxyphenylpyruvate dioxygenase (EC 1.13.11.27). Genes: BDW47DRAFT_131660 (A0A2I2FC85)
  3-(4-hydroxyphenyl)pyruvate + O2 = homogentisate + CO2 [RHEA:16189]
Step 6 of 6: fumarylacetoacetase (EC 3.7.1.2). Genes: BDW47DRAFT_99814 (A0A2I2FKV0)
  4-fumarylacetoacetate + H2O = acetoacetate + fumarate + H(+) [RHEA:10244]

Not placed at a step:
Other members. Genes: BDW47DRAFT_132070 (A0A2I2F9X5), BDW47DRAFT_66059 (A0A2I2FKW3), BDW47DRAFT_66080 (A0A2I2FKY6)
